Fatty acid biosynthesis in Mycobacterium seoulense

Class: Lipid metabolism. Proteins placed by automatic annotation (unreviewed entries).

Member: mycobacterial beta-ketoacyl-[acyl carrier protein] synthase III (EC 2.3.1.301). Genes: fabH (MSEO_46770, A0A7I7P8I8)
  dodecanoyl-CoA + malonyl-[ACP] + H(+) = 3-oxotetradecanoyl-[ACP] + CO2 + CoA [RHEA:43640]
Other members. Genes: pks11 (MSEO_11520, A0A7I7NVM3), pks10_2 (MSEO_12850, A0A7I7NVT6), pks10_1 (MSEO_11480, A0A7I7NVZ5), acpM (MSEO_19560, A0A7I7NXQ4)
